# Growth hormone synthesis, secretion and action - Trichosurus vulpecula (common brushtail)
KEGG pathway tvp04935
Organism: Trichosurus vulpecula (common brushtail) (Eukaryotes > Animals > Mammals > other Metatheria)
Projected from a reference pathway through KEGG orthologs, so not all of it need apply to this organism.
Class: Organismal Systems > Endocrine system

Interactions and regulation (reference wiring, genes placed by orthology)
Key: -> activation, -| inhibition, => induced expression, =| repressed expression, --- binding, -+- dissociation, ..> indirect effect, -/- lost interaction, ... state change.
SST -> SSTR1 group (SSTR1, SSTR2, SSTR3, SSTR5)
SSTR1 group -> GNAI2/GNAI1/GNAI3
GNAI2/GNAI1/GNAI3 -| ADCY1 group (ADCY1, ADCY3, ADCY4, ADCY5, ADCY6, ADCY7, ADCY8, ADCY9, ADCY10, 118838251 [ADCY2], 118856088 [ADCY10])
ADCY1 group -> 3',5'-Cyclic AMP
3',5'-Cyclic AMP -> PRKACA/PRKACB/118838058 [PKA]
PRKACA/PRKACB/118838058 [PKA] -> CREB1 group (CREB1, ATF2, ATF4, CREB3L3, CREB3, CREB3L4, CREB3L2, CREB3L1, CREB5, ATF6B) (phosphorylation)
PRKACA/PRKACB/118838058 [PKA] -> CACNA1S/CACNA1C/CACNA1D (indirect effect)
CREB1 group => POU1F1; FOS
FOS => 118848614 [GH]
POU1F1 => 118848614 [GH]
GHRL -> GHSR
GHSR -> GNAQ/GNA11
GHSR --- MRAP2
GNAQ/GNA11 -> PLCB2 group (PLCB2, PLCB1, PLCB4, PLCB3)
PLCB2 group -> Diacylglycerol; D-myo-Inositol 1,4,5-trisphosphate
Diacylglycerol -> PRKCA/PRKCB/PRKCG
D-myo-Inositol 1,4,5-trisphosphate -> ITPR1/ITPR2/ITPR3
GHRHR -> GNAS
GNAS -> ADCY1 group
Calcium cation -> PRKCA/PRKCB/PRKCG
PRKCA/PRKCB/PRKCG -> CACNA1S/CACNA1C/CACNA1D
118848614 [GH] -> GHR
GHR -> JAK2
JAK2 -> PLCG1/PLCG2; SHC1 group (SHC1, SHC2, SHC3, SHC4, 118833102 [SHC1], 118844020 [SHC1]); STAT1 group (STAT1, STAT3, STAT5A, 118845877 [STAT5B]); IRS1/IRS4/IRS2; PTK2
PLCG1/PLCG2 -> Diacylglycerol; D-myo-Inositol 1,4,5-trisphosphate
SHC1 group -> GRB2
GRB2 -> SOS2/SOS1
SOS2/SOS1 -> HRAS group (HRAS, NRAS, 118851647 [HRAS], 118830561 [KRAS], 118833361 [KRAS])
HRAS group -> RAF1
RAF1 -> MAP2K1/MAP2K2 (phosphorylation)
MAP2K1/MAP2K2 -> MAPK3/MAPK1 (phosphorylation)
MAPK3/MAPK1 => IGF1; JUNB; SOCS1/SOCS2/SOCS3; IGFALS; FOS; IGFBP3
IRS1/IRS4/IRS2 -> PIK3R2 group (PIK3R2, PIK3R1, PIK3CD, PIK3CB, PIK3CA, 118848204 [PIK3R1_2_3])
PIK3R2 group -> AKT2/AKT1/AKT3
AKT2/AKT1/AKT3 -| GSK3B
AKT2/AKT1/AKT3 -> MTOR (indirect effect)
MTOR => IGF1; JUNB; SOCS1/SOCS2/SOCS3; IGFALS; FOS; IGFBP3
GSK3B =| IGF1; JUNB; SOCS1/SOCS2/SOCS3; IGFALS; FOS; IGFBP3
STAT1 group => IGF1; JUNB; SOCS1/SOCS2/SOCS3; IGFALS; FOS; IGFBP3
PTK2 -> BCAR1; CRKL/CRK
CRKL/CRK -> MAP3K1
MAP3K1 -> MAP2K3 group (MAP2K3, MAP2K4, MAP2K6, 118848543 [MAP2K4]) (phosphorylation)
MAP2K3 group -> MAPK8/MAPK9/MAPK10; MAPK11 group (MAPK11, MAPK12, MAPK14, MAPK13) (phosphorylation)
BCAR1 -> MAP3K1

Genes
PIK3CD (118835812): phosphatidylinositol-4,5-bisphosphate 3-kinase catalytic subunit alpha/beta/delta [K00922; EC 2.7.1.153]
PIK3CB (118838362): phosphatidylinositol-4,5-bisphosphate 3-kinase catalytic subunit alpha/beta/delta [K00922; EC 2.7.1.153]
PIK3CA (118845776): phosphatidylinositol-4,5-bisphosphate 3-kinase catalytic subunit alpha/beta/delta [K00922; EC 2.7.1.153]
PLCG1 (118840765): phosphatidylinositol phospholipase C, gamma-1 [K01116; EC 3.1.4.11]
PIK3R2 (118829571): phosphoinositide-3-kinase regulatory subunit alpha/beta/delta [K02649]
118848204: phosphoinositide-3-kinase regulatory subunit alpha/beta/delta [K02649]
PIK3R1 (118852707): phosphoinositide-3-kinase regulatory subunit alpha/beta/delta [K02649]
PRKCA (118849188): classical protein kinase C alpha type [K02677; EC 2.7.11.13]
118851647: GTPase HRas [K02833]
HRAS (118853447): GTPase HRas [K02833]
GSK3B (118838833): glycogen synthase kinase 3 beta [K03083; EC 2.7.11.26]
SOS2 (118841826): son of sevenless [K03099]
SOS1 (118842597): son of sevenless [K03099]
SSTR1 (118840960): somatostatin receptor 1 [K04217]
SSTR2 (118847984): somatostatin receptor 2 [K04218]
SSTR3 (118852178): somatostatin receptor 3 [K04219]
SSTR5 (118831495): somatostatin receptor 5 [K04221]
GHSR (118849033): growth hormone secretagogue receptor [K04284]
118838058: protein kinase A [K04345; EC 2.7.11.11]
PRKACA (118847966): protein kinase A [K04345; EC 2.7.11.11]
PRKACB (118848983): protein kinase A [K04345; EC 2.7.11.11]
GRB2 (118847493): growth factor receptor-bound protein 2 [K04364]
RAF1 (118831413): RAF proto-oncogene serine/threonine-protein kinase [K04366; EC 2.7.11.1]
MAP2K1 (118829086): mitogen-activated protein kinase kinase 1 [K04368; EC 2.7.12.2]
MAP2K2 (118849940): mitogen-activated protein kinase kinase 2 [K04369; EC 2.7.12.2]
MAPK3 (118830980): mitogen-activated protein kinase 1/3 [K04371; EC 2.7.11.24]
MAPK1 (118847476): mitogen-activated protein kinase 1/3 [K04371; EC 2.7.11.24]
ATF4 (118852245): cyclic AMP-dependent transcription factor ATF-4 [K04374]
FOS (118829992): proto-oncogene protein c-fos [K04379]
MAP3K1 (118852694): mitogen-activated protein kinase kinase kinase 1 [K04416; EC 2.7.11.25]
MAP2K4 (118847629): mitogen-activated protein kinase kinase 4 [K04430; EC 2.7.12.2]
118848543: mitogen-activated protein kinase kinase 4 [K04430; EC 2.7.12.2]
MAP2K3 (118833764): mitogen-activated protein kinase kinase 3 [K04432; EC 2.7.12.2]
MAP2K6 (118847672): mitogen-activated protein kinase kinase 6 [K04433; EC 2.7.12.2]
CRKL (118849697): C-crk adapter molecule crk [K04438]
CRK (118856613): C-crk adapter molecule crk [K04438]
MAPK8 (118828245): mitogen-activated protein kinase 8/9/10 (c-Jun N-terminal kinase) [K04440; EC 2.7.11.24]
MAPK9 (118844016): mitogen-activated protein kinase 8/9/10 (c-Jun N-terminal kinase) [K04440; EC 2.7.11.24]
MAPK10 (118852741): mitogen-activated protein kinase 8/9/10 (c-Jun N-terminal kinase) [K04440; EC 2.7.11.24]
MAPK11 (118851558): p38 MAP kinase [K04441; EC 2.7.11.24]
MAPK12 (118851839): p38 MAP kinase [K04441; EC 2.7.11.24]
MAPK14 (118856435): p38 MAP kinase [K04441; EC 2.7.11.24]
MAPK13 (118857305): p38 MAP kinase [K04441; EC 2.7.11.24]
JAK2 (118832282): Janus kinase 2 [K04447; EC 2.7.10.2]
ATF2 (118837606): cyclic AMP-dependent transcription factor ATF-2 [K04450]
AKT2 (118838525): RAC serine/threonine-protein kinase [K04456; EC 2.7.11.1]
AKT1 (118843286): RAC serine/threonine-protein kinase [K04456; EC 2.7.11.1]
AKT3 (118846414): RAC serine/threonine-protein kinase [K04456; EC 2.7.11.1]
CREBBP (118831926): E1A/CREB-binding protein [K04498; EC 2.3.1.48]
EP300 (118850020): E1A/CREB-binding protein [K04498; EC 2.3.1.48]
GHRHR (118832341): growth hormone releasing hormone receptor [K04584]
GNAI2 (118831208): guanine nucleotide-binding protein G(i) subunit alpha [K04630]
GNAI1 (118851481): guanine nucleotide-binding protein G(i) subunit alpha [K04630]
GNAI3 (118856281): guanine nucleotide-binding protein G(i) subunit alpha [K04630]
GNAS (118840956): guanine nucleotide-binding protein G(s) subunit alpha [K04632]
GNAQ (118831200): guanine nucleotide-binding protein G(q) subunit alpha [K04634]
GNA11 (118848739): guanine nucleotide-binding protein subunit alpha-11 [K04635]
STAT3 (118846384): signal transducer and activator of transcription 3 [K04692]
SOCS1 (118831747): suppressor of cytokine signaling 1 [K04694]
SOCS2 (118852129): suppressor of cytokine signaling 2 [K04695]
SOCS3 (118848893): suppressor of cytokine signaling 3 [K04696]
CACNA1C (118849734): voltage-dependent calcium channel L type alpha-1C [K04850]
CACNA1D (118830781): voltage-dependent calcium channel L type alpha-1D [K04851]
CACNA1S (118846041): voltage-dependent calcium channel L type alpha-1S [K04857]
ITPR1 (118830947): (RefSeq) inositol 1,4,5-trisphosphate receptor type 1 isoform X1 [K04958]
ITPR2 (118849843): inositol 1,4,5-triphosphate receptor type 2 [K04959]
ITPR3 (118856813): (RefSeq) inositol 1,4,5-trisphosphate receptor type 3 [K04960]
GHR (118850255): growth hormone receptor isoform X1 [K05080]
SST (118848229): somatostatin [K05237]
GHRL (118831478): ghrelin [K05254]
118848614: growth hormone [K05438]
IGF1 (118849915): insulin-like growth factor 1 [K05459]
PTK2 (118833692): (RefSeq) focal adhesion kinase 1 isoform X1 [K05725; EC 2.7.10.2]
BCAR1 (118843761): breast cancer anti-estrogen resistance 1 [K05726]
PLCB2 (118828622): phosphatidylinositol phospholipase C, beta [K05858; EC 3.1.4.11]
PLCB1 (118841591): phosphatidylinositol phospholipase C, beta [K05858; EC 3.1.4.11]
PLCB4 (118843823): phosphatidylinositol phospholipase C, beta [K05858; EC 3.1.4.11]
PLCB3 (118853803): phosphatidylinositol phospholipase C, beta [K05858; EC 3.1.4.11]
PLCG2 (118843532): phosphatidylinositol phospholipase C, gamma-2 [K05859; EC 3.1.4.11]
CREB1 (118848850): cyclic AMP-responsive element-binding protein 1 [K05870]
118833102: SHC-transforming protein 1-like [K06279]
118844020: LOW QUALITY PROTEIN: SHC-transforming protein 1-like [K06279]
SHC1 (118846389): SHC-transforming protein 1 isoform X1 [K06279]
IRS4 (118833028): insulin receptor substrate 2 [K07187]
IRS2 (118845896): insulin receptor substrate 2 [K07187]
MTOR (118835837): serine/threonine-protein kinase mTOR [K07203; EC 2.7.11.1]
118830561: GTPase HRas-like [K07827]
118833361: ras-like protein [K07827]
NRAS (118856865): GTPase NRas [K07828]
ADCY1 (118831094): adenylate cyclase type 1 [K08041; EC 4.6.1.1]
118838251: adenylate cyclase 2 [K08042; EC 4.6.1.1]
ADCY3 (118841840): adenylate cyclase type 3 [K08043; EC 4.6.1.1]
ADCY4 (118830153): adenylate cyclase type 4 [K08044; EC 4.6.1.1]
ADCY5 (118837516): adenylate cyclase type 5 [K08045; EC 4.6.1.1]
ADCY6 (118850104): adenylate cyclase type 6 isoform X1 [K08046; EC 4.6.1.1]
ADCY7 (118844654): adenylate cyclase type 7 [K08047; EC 4.6.1.1]
ADCY8 (118854947): adenylate cyclase type 8 [K08048; EC 4.6.1.1]
ADCY9 (118830945): adenylate cyclase type 9 isoform X1 [K08049; EC 4.6.1.1]
JUNB (118853084): transcription factor jun-B [K09028]
CREB5 (118850773): cyclic AMP-responsive element-binding protein 5 [K09047]
CREB3L3 (118828054): cyclic AMP-responsive element-binding protein 3 [K09048]
CREB3 (118831024): cyclic AMP-responsive element-binding protein 3 [K09048]
CREB3L4 (118848011): cyclic AMP-responsive element-binding protein 3 [K09048]
CREB3L2 (118850742): cyclic AMP-responsive element-binding protein 3 [K09048]
CREB3L1 (118854112): cyclic AMP-responsive element-binding protein 3 [K09048]
ATF6B (118857253): cyclic AMP-dependent transcription factor ATF-6 beta [K09049]
POU1F1 (118848471): POU domain transcription factor, class 1 [K09363]
IGFBP3 (118831497): insulin-like growth factor-binding protein 3 [K10138]
STAT1 (118836098): signal transducer and activator of transcription 1 [K11220]
STAT5A (118846383): signal transducer and activator of transcription 5A [K11223]
118845877: signal transducer and activator of transcription 5B [K11224]
ADCY10 (118846740): adenylate cyclase type 10 [K11265; EC 4.6.1.1]
118856088: adenylate cyclase 10 [K11265; EC 4.6.1.1]
IRS1 (118845823): insulin receptor substrate 1 [K16172]
IGFALS (118831773): insulin-like growth factor-binding protein complex acid labile subunit [K17256]
SHC2 (118858308): SHC-transforming protein 2 [K17447]
SHC3 (118834894): SHC-transforming protein 3 [K17448]
SHC4 (118828960): SHC-transforming protein 4 [K17449]
PRKCB (118831716): classical protein kinase C beta type [K19662; EC 2.7.11.13]
PRKCG (118839200): classical protein kinase C gamma type [K19663; EC 2.7.11.13]
MRAP2 (118858795): melanocortin-2 receptor accessory protein 2 [K25968]
